Pathway: alpha-Linolenic acid metabolism - Carlito syrichta (Philippine tarsier)
KEGG pathway csyr00592
Organism: Carlito syrichta (Philippine tarsier) (Eukaryotes > Animals > Mammals > Primates)
Projected from a reference pathway through KEGG orthologs, so not all of it need apply to this organism.
Class: Metabolism > Lipid metabolism

Reactions
OPC8-CoA => trans-2-Enoyl-OPC8-CoA. OPC8-CoA + FAD <=> trans-2-Enoyl-OPC8-CoA + FADH2 (R07888, EC 1.3.3.6). Catalysed by acyl-CoA oxidase: ACOX3 (103270413), ACOX1 (103272619).
3-Oxo-OPC8-CoA => OPC6-CoA. OPC6-CoA + Acetyl-CoA <=> CoA + 3-Oxo-OPC8-CoA (R07891, EC 2.3.1.16). Catalysed by acetyl-CoA acyltransferase 1: ACAA1 (103270831).
OPC6-CoA => trans-2-Enoyl-OPC6-CoA. OPC6-CoA + FAD <=> trans-2-Enoyl-OPC6-CoA + FADH2 (R07892, EC 1.3.3.6). Catalysed by acyl-CoA oxidase: ACOX3, ACOX1.
3-Oxo-OPC6-CoA => OPC4-CoA. OPC4-CoA + Acetyl-CoA <=> CoA + 3-Oxo-OPC6-CoA (R07895, EC 2.3.1.16). Catalysed by acetyl-CoA acyltransferase 1: ACAA1.
OPC4-CoA => trans-2-Enoyl-OPC4-CoA. OPC4-CoA + FAD <=> trans-2-Enoyl-OPC4-CoA + FADH2 (R07896, EC 1.3.3.6). Catalysed by acyl-CoA oxidase: ACOX3, ACOX1.
3-Oxo-OPC4-CoA => (+)-7-Isojasmonic acid CoA. (+)-7-Isojasmonic acid CoA + Acetyl-CoA <=> CoA + 3-Oxo-OPC4-CoA (R07899, EC 2.3.1.16). Catalysed by acetyl-CoA acyltransferase 1: ACAA1.
(9Z,12Z,15Z)-Octadecatrienoic acid => Stearidonic acid. (9Z,12Z,15Z)-Octadecatrienoic acid + Reduced acceptor + Oxygen <=> Stearidonic acid + Acceptor + 2 H2O (R07861, EC 1.14.19.-). Catalysed by acyl-CoA 6-desaturase (Delta-6 desaturase): FADS2 (103269267).
Phosphatidylcholine => (9Z,12Z,15Z)-Octadecatrienoic acid. Phosphatidylcholine + H2O <=> 1-Acyl-sn-glycero-3-phosphocholine + (9Z,12Z,15Z)-Octadecatrienoic acid (R07859, EC 3.1.1.4). Catalysed by secretory phospholipase A2: PLA2G12B (103253813), PLA2G3 (103258525), 103267254, PLA2G12A (103267947), PLA2G1B (103271798), PLA2G2E (103273316), PLA2G2A (103273317), PLA2G5 (103273319), PLA2G2F (103273326), PLA2G2C (103273327); phospholipase B1, membrane-associated: PLB1 (103250386); cytosolic phospholipase A2: PLA2G4B (103249839), 103249868, PLA2G4A (103254437), PLA2G4C (103256271), PLA2G4F (103261862), PLA2G4D (103261901); calcium-independent phospholipase A2: PLA2G6 (103250572); HRAS-like suppressor 3: 103256118, 103275746.
Phosphatidylcholine => (9Z,12Z,15Z)-Octadecatrienoic acid. Phosphatidylcholine + H2O <=> 2-Acyl-sn-glycero-3-phosphocholine + (9Z,12Z,15Z)-Octadecatrienoic acid (R07860, EC 3.1.1.32). Catalysed by HRAS-like suppressor 3: 103256118, 103275746.
